2-deoxy-D-ribose 1-phosphate degradation in Sciurus vulgaris

Class: Carbohydrate degradation. Proteins placed by automatic annotation (unreviewed entries).

Sub-pathway: D-glyceraldehyde 3-phosphate and acetaldehyde from 2-deoxy-alpha-D-ribose 1-phosphate
Step 2 of 2: deoxyribose-phosphate aldolase (EC 4.1.2.4). Genes: DERA (A0A8D2DEG6)
  2-deoxy-D-ribose 5-phosphate = D-glyceraldehyde 3-phosphate + acetaldehyde [RHEA:12821]
